Pathway: Glutathione metabolism - Pediococcus inopinatus
KEGG pathway pio00480
Organism: Pediococcus inopinatus (Prokaryotes > Bacteria > Bacilli > Pediococcus)
The steps and any description are KEGG's general ones. This genome's genes are matched to them by orthology.
Only part of this genome's gene assignments is listed here.
Class: Metabolism > Metabolism of other amino acids

Reactions:
L-Glutamate => gamma-L-Glutamyl-L-cysteine. ATP + L-Glutamate + L-Cysteine <=> ADP + Orthophosphate + gamma-L-Glutamyl-L-cysteine (R00894, EC 6.3.2.2). Catalysed by glutamate---cysteine ligase: PI20285_01940.
NADP+ => NADPH. beta-D-Glucose 6-phosphate + NADP+ <=> D-Glucono-1,5-lactone 6-phosphate + NADPH + H+ (R02736, EC 1.1.1.363, 1.1.1.49). Catalysed by glucose-6-phosphate 1-dehydrogenase: PI20285_06195.
